Organism: Dioscorea rotundata

Inferred computationally, by protein orthology, from the curated rice pathway; names of forms and residue numbers follow that pathway's proteins.

Steps:

1. pyruvate + CoA-SH + NAD+ => acetyl-CoA + CO2 + NADH + H+
Inputs: PYR + CoA-SH + NAD+
Outputs: Ac-CoA + CO2 + NADH + H+
Compartment: mitochondrial matrix
Enzyme or catalyst: PDH complex, obsolete pyruvate dehydrogenase activity
Where:
  PYR = pyruvate
  CoA-SH = coenzyme A(4-)
  Ac-CoA = acetyl-CoA(4-)
  PDH complex = complex of 12 LPD E3:FAD complex, 20 PDH E1 heterotetramer, 20 PDH E2 trimer
  LPD E3:FAD complex = complex of FAD, LPDE3-1 (LOC_OS01G22520.1) (LOC120263376)
  PDH E1 heterotetramer = complex of 2 Ghost homologue of PDHE1A, 2 Ghost homologue of PDHE1B, 2 FAD
  PDH E2 trimer = complex of 3 Ghost homologue of PDHE2
Leads on, in another pathway, to: oxaloacetate + acetyl-CoA + H2O => citrate + CoA-SH

Genes (1): LOC120263376

Name of the pathway: Mitochondrial pyruvate metabolism
Plant Reactome R-DRO-1119351; GO: pyruvate catabolic process (GO:0042867)

Parent pathway: Generation of precursor metabolites and energy